Organism: Wylensekiella montiformis. Proteins placed by automatic annotation (unreviewed entries).

Sub-pathway: sirohydrochlorin from precorrin-2
Step 1 of 1: precorrin-2 dehydrogenase (EC 1.3.1.76). Genes: FYJ78_00205 (A0A6I2UVG3)
  precorrin-2 + NAD(+) = sirohydrochlorin + NADH + 2 H(+) [RHEA:15613]

Pathway: siroheme biosynthesis (porphyrin-containing compound metabolism) in Wylensekiella montiformis.
